Cysteine and methionine metabolism - Leisingera aquaemixtae
KEGG pathway laqu00270
Organism: Leisingera aquaemixtae (Prokaryotes > Bacteria > Alphaproteobacteria > Leisingera)
The steps and any description are KEGG's general ones. This genome's genes are matched to them by orthology.
Class: Metabolism > Amino acid metabolism

Cysteine biosynthesis, serine => cysteine (module M00021, complete in this genome):
(1) L-Serine <=> O-Acetyl-L-serine. L-Serine + Acetyl-CoA <=> O-Acetyl-L-serine + CoA (R00586, EC 2.3.1.30). Catalysed by serine O-acetyltransferase: cysE (R2C4_09395).
(2) O-Acetyl-L-serine + Hydrogen sulfide => L-Cysteine. O-Acetyl-L-serine + Hydrogen sulfide <=> L-Cysteine + Acetate (R00897, EC 2.5.1.47). Catalysed by cysteine synthase: R2C4_09390, R2C4_07665.

Methionine biosynthesis, aspartate => homoserine => methionine (module M00017, partly present):
(1) L-Aspartate => 4-Phospho-L-aspartate. ATP + L-Aspartate <=> ADP + 4-Phospho-L-aspartate (R00480, EC 2.7.2.4). Catalysed by aspartate kinase: R2C4_11715.
(2) 4-Phospho-L-aspartate => L-Aspartate 4-semialdehyde. L-Aspartate 4-semialdehyde + Orthophosphate + NADP+ <=> 4-Phospho-L-aspartate + NADPH + H+ (R02291, EC 1.2.1.11). Catalysed by aspartate-semialdehyde dehydrogenase: R2C4_19580.
(3) L-Aspartate 4-semialdehyde <=> L-Homoserine. L-Homoserine + NAD+ <=> L-Aspartate 4-semialdehyde + NADH + H+ (R01773, EC 1.1.1.3). Catalysed by homoserine dehydrogenase: R2C4_05090. Alternatively: L-Homoserine + NADP+ <=> L-Aspartate 4-semialdehyde + NADPH + H+ (R01775, EC 1.1.1.3). Catalysed by homoserine dehydrogenase: R2C4_05090.
(4) L-Homoserine <=> O-Succinyl-L-homoserine. Succinyl-CoA + L-Homoserine <=> CoA + O-Succinyl-L-homoserine (R01777, EC 2.3.1.46). Catalysed by homoserine O-succinyltransferase/O-acetyltransferase: R2C4_07975.
(5) O-Succinyl-L-homoserine => L-Cystathionine. Reaction R03260. No gene is listed for this step.
(6) From the product of step 3: L-Homoserine => O-Phospho-L-homoserine. Reaction R01771. No gene is listed for this step.
(7) O-Phospho-L-homoserine => L-Cystathionine. Reaction R13363. No gene is listed for this step.
(8) L-Cystathionine => L-Homocysteine. L-Cystathionine + H2O <=> L-Homocysteine + Ammonia + Pyruvate (R01286, EC 4.4.1.13). Catalysed by cysteine-S-conjugate beta-lyase: R2C4_16415.
(9) L-Homocysteine => L-Methionine. 5-Methyltetrahydrofolate + L-Homocysteine <=> Tetrahydrofolate + L-Methionine (R00946, EC 2.1.1.13). Catalysed by 5-methyltetrahydrofolate--homocysteine methyltransferase: bmt (R2C4_07490), R2C4_08850.

Methionine degradation (module M00035, partly present):
(1) L-Methionine => S-Adenosyl-L-methionine. Orthophosphate + Diphosphate + S-Adenosyl-L-methionine <=> ATP + L-Methionine + H2O (R00177, EC 2.5.1.6). Catalysed by S-adenosylmethionine synthetase: R2C4_02265.
(2) S-Adenosyl-L-methionine => S-Adenosyl-L-homocysteine. S-Adenosyl-L-methionine + DNA cytosine <=> S-Adenosyl-L-homocysteine + 5-Methylcytosine in DNA (R04858, EC 2.1.1.37). Catalysed by DNA (cytosine-5)-methyltransferase 1: R2C4_05725.
(3) S-Adenosyl-L-homocysteine => L-Homocysteine. S-Adenosyl-L-homocysteine + H2O <=> Adenosine + L-Homocysteine (R00192, EC 3.13.2.1). Catalysed by adenosylhomocysteinase: R2C4_18260.
(4) L-Serine + L-Homocysteine => L-Cystathionine. Reaction R01290. No gene is listed for this step.

Further reactions:
* S-Adenosyl-L-methionine => S-Adenosylmethioninamine. S-Adenosyl-L-methionine + H+ <=> S-Adenosylmethioninamine + CO2 (R00178, EC 4.1.1.50). Catalysed by S-adenosylmethionine decarboxylase: speD (R2C4_07920).
* S-Adenosylmethioninamine => 5'-Methylthioadenosine. S-Adenosylmethioninamine + Putrescine <=> 5'-Methylthioadenosine + Spermidine (R01920, EC 2.5.1.16). Catalysed by spermidine synthase: speE (R2C4_07915).
* 5'-Methylthioadenosine => S-Methyl-5-thio-D-ribose 1-phosphate. 5'-Methylthioadenosine + Orthophosphate <=> Adenine + S-Methyl-5-thio-D-ribose 1-phosphate (R01402, EC 2.4.2.28). Catalysed by 5'-methylthioadenosine phosphorylase: R2C4_04475; purine-nucleoside/S-methyl-5'-thioadenosine phosphorylase / adenosine deaminase: pgeF (R2C4_12440).
* S-Methyl-5-thio-D-ribose 1-phosphate <=> S-Methyl-5-thio-D-ribulose 1-phosphate (R04420, EC 5.3.1.23). Catalysed by methylthioribose-1-phosphate isomerase: mtnA (R2C4_08750).
* L-Cystathionine <=> L-Cysteine. L-Cystathionine + H2O <=> L-Cysteine + Ammonia + 2-Oxobutanoate (R01001, EC 4.4.1.1). Catalysed by cystathionine gamma-lyase: R2C4_00825.
* L-Methionine => Methanethiol. L-Methionine + H2O <=> Methanethiol + Ammonia + 2-Oxobutanoate (R00654, EC 4.4.1.11). Catalysed by methionine-gamma-lyase: R2C4_20640.
* Methanethiol => L-Methionine. O-Acetyl-L-homoserine + Methanethiol <=> L-Methionine + Acetate (R00651, EC 2.5.1.49). Catalysed by O-acetylhomoserine (thiol)-lyase: R2C4_05435.
* S-Adenosyl-L-methionine => N-Acyl-L-homoserine lactone + 5'-Methylthioadenosine. Acyl-[acyl-carrier protein] + S-Adenosyl-L-methionine <=> Acyl-carrier protein + 5'-Methylthioadenosine + N-Acyl-L-homoserine lactone (R08940, EC 2.3.1.184). Catalysed by acyl homoserine lactone synthase: R2C4_13525.
* L-Homoserine => O-Acetyl-L-homoserine. Acetyl-CoA + L-Homoserine <=> CoA + O-Acetyl-L-homoserine (R01776, EC 2.3.1.31). Catalysed by homoserine O-succinyltransferase/O-acetyltransferase: R2C4_07975.
* O-Acetyl-L-homoserine => L-Homocysteine. O-Acetyl-L-homoserine + Hydrogen sulfide <=> L-Homocysteine + Acetate (R01287, EC 2.5.1.49). Catalysed by O-acetylhomoserine (thiol)-lyase: R2C4_05435.
* O-Acetyl-L-homoserine => L-Homocysteine. O-Acetyl-L-homoserine + Thiosulfate + Thioredoxin + H+ <=> L-Homocysteine + Sulfite + Thioredoxin disulfide + Acetate (R02026). Catalysed by O-acetylhomoserine (thiol)-lyase: R2C4_05435.
* 2-Oxobutanoate <=> (S)-2-Aminobutanoate. (S)-2-Aminobutanoate + 2-Oxoglutarate <=> 2-Oxobutanoate + L-Glutamate (R10991, EC 2.6.1.42). Catalysed by branched-chain amino acid aminotransferase: R2C4_18030, R2C4_13450, R2C4_18490.
* (S)-2-Aminobutanoate => gamma-L-Glutamyl-L-2-aminobutyrate. ATP + L-Glutamate + (S)-2-Aminobutanoate <=> ADP + Orthophosphate + gamma-L-Glutamyl-L-2-aminobutyrate (R10993, EC 6.3.2.2). Catalysed by glutamate---cysteine ligase: R2C4_14015.
* gamma-L-Glutamyl-L-2-aminobutyrate => Ophthalmate. ATP + gamma-L-Glutamyl-L-2-aminobutyrate + Glycine <=> ADP + Orthophosphate + Ophthalmate (R10994, EC 6.3.2.3). Catalysed by glutathione synthase: gshB (R2C4_02580).
* O-Succinyl-L-homoserine => L-Homocysteine. O-Succinyl-L-homoserine + Hydrogen sulfide <=> L-Homocysteine + Succinate (R01288, EC 2.5.1.-). Catalysed by O-succinylhomoserine sulfhydrylase: metZ (R2C4_11745).
* L-Cysteine <=> Pyruvate. L-Cysteine + H2O <=> Hydrogen sulfide + Pyruvate + Ammonia (R00782, EC 4.4.1.1, 4.4.1.13). Catalysed by cystathionine gamma-lyase: R2C4_00825; cysteine-S-conjugate beta-lyase: R2C4_16415.
* 3-Sulfino-L-alanine => 3-Sulfinylpyruvate. 3-Sulfino-L-alanine + 2-Oxoglutarate <=> 3-Sulfinylpyruvate + L-Glutamate (R02619, EC 2.6.1.1). Catalysed by aspartate aminotransferase: R2C4_11025, R2C4_20810; aspartate aminotransferase: R2C4_15280.
* Mercaptopyruvate => Pyruvate. Mercaptopyruvate + Thioredoxin <=> Hydrogen sulfide + Pyruvate + Thioredoxin disulfide (R03105, EC 2.8.1.2). Catalysed by thiosulfate/3-mercaptopyruvate sulfurtransferase: sseA (R2C4_15285).
* L-Cysteine <=> Mercaptopyruvate. L-Cysteine + 2-Oxoglutarate <=> Mercaptopyruvate + Glutamate (R00896, EC 2.6.1.1). Catalysed by aspartate aminotransferase: R2C4_11025, R2C4_20810; aspartate aminotransferase: R2C4_15280.
* L-Cysteate <=> 3-Sulfopyruvate. L-Cysteate + 2-Oxoglutarate <=> 3-Sulfopyruvate + L-Glutamate (R02433, EC 2.6.1.1). Catalysed by aspartate aminotransferase: R2C4_11025, R2C4_20810; aspartate aminotransferase: R2C4_15280.
* L-Cysteate => HSO3- + Pyruvate. L-Cysteate + H2O <=> Pyruvate + HSO3- + Ammonia (R07634, EC 4.4.1.25). Catalysed by L-cysteate sulfo-lyase: R2C4_20010.
* D-Cysteine => Pyruvate. D-Cysteine + H2O <=> Hydrogen sulfide + Ammonia + Pyruvate (R01874, EC 4.4.1.15). Catalysed by D-cysteine desulfhydrase: R2C4_14965.
* L-Cystine => Thiocysteine. L-Cystine + H2O <=> Pyruvate + Ammonia + Thiocysteine (R02408, EC 4.4.1.1, 4.4.1.13). Catalysed by cystathionine gamma-lyase: R2C4_00825; cysteine-S-conjugate beta-lyase: R2C4_16415.
* L-Serine => Dehydroalanine. L-Serine <=> Dehydroalanine + H2O (R00590, EC 4.3.1.17). Catalysed by L-serine dehydratase: R2C4_11895.
* O-Phospho-L-serine <=> 3-Phosphonooxypyruvate. O-Phospho-L-serine + 2-Oxoglutarate <=> 3-Phosphonooxypyruvate + L-Glutamate (R04173, EC 2.6.1.52). Catalysed by phosphoserine aminotransferase: R2C4_17340.
* 3-Phosphonooxypyruvate <=> 3-Phospho-D-glycerate. 3-Phospho-D-glycerate + NAD+ <=> 3-Phosphonooxypyruvate + NADH + H+ (R01513, EC 1.1.1.95). Catalysed by D-3-phosphoglycerate dehydrogenase / 2-oxoglutarate reductase: R2C4_17335.
* O-Phospho-L-serine => L-Cysteine. O-Phospho-L-serine + Hydrogen sulfide <=> L-Cysteine + Orthophosphate (R07274, EC 2.5.1.47). Catalysed by cysteine synthase: R2C4_09390, R2C4_07665.
* L-Methionine S-oxide => L-Methionine. L-Methionine + Thioredoxin disulfide + H2O <=> L-Methionine S-oxide + Thioredoxin (R02025, EC 1.8.4.14). Catalysed by L-methionine (R)-S-oxide reductase: R2C4_19065.
* (2R)-3-Sulfolactate <=> 3-Sulfopyruvate. (2R)-3-Sulfolactate + NAD+ <=> 3-Sulfopyruvate + NADH + H+ (R07136, EC 1.1.1.37). Catalysed by malate dehydrogenase: mdh (R2C4_13650).
* (2R)-3-Sulfolactate <=> 3-Sulfopyruvate. (2R)-3-Sulfolactate + NADP+ <=> 3-Sulfopyruvate + NADPH + H+ (R07137, EC 1.1.1.338). Catalysed by (2R)-3-sulfolactate dehydrogenase (NADP+): R2C4_12835.
* D-Cysteate + H2O <=> Pyruvate + HSO3- + Ammonia (R13759). Catalysed by L-cysteate sulfo-lyase: R2C4_20010.

Modules complete in this genome:
* Cysteine biosynthesis, serine => cysteine (M00021)
